A KEGG organism pathway
Organism: Pusillimonas sp. T7-7 (Prokaryotes > Bacteria > Betaproteobacteria > Pusillimonas)
Derived from the reference map by orthology, which does not show that the pathway is active here.

## Reaction sequence 1 (genes listed for only part of it)
1. L-Glutamate => 4-Aminobutanoate. Reaction R00261. No gene is listed for this step.
2. 4-Aminobutanoate <=> Succinate semialdehyde. 4-Aminobutanoate + Pyruvate <=> Succinate semialdehyde + L-Alanine (R10178, EC 2.6.1.96). Catalysed by 4-aminobutyrate---pyruvate transaminase: PT7_1614.
3. Succinate semialdehyde => Succinate. Succinate semialdehyde + NAD+ + H2O <=> Succinate + NADH + H+ (R00713, EC 1.2.1.16). Catalysed by succinate-semialdehyde dehydrogenase / glutarate-semialdehyde dehydrogenase: PT7_3457, PT7_2882, PT7_2226, PT7_0453. Alternatively: Succinate semialdehyde + NADP+ + H2O <=> Succinate + NADPH + H+ (R00714, EC 1.2.1.16, 1.2.1.79). Catalysed by succinate-semialdehyde dehydrogenase / glutarate-semialdehyde dehydrogenase: PT7_3457, PT7_2882, PT7_2226, PT7_0453.

## Reaction sequence 2 (genes listed for only part of it)
1. Acetyl-CoA <=> Acetoacetyl-CoA. 2 Acetyl-CoA <=> CoA + Acetoacetyl-CoA (R00238, EC 2.3.1.9). Catalysed by acetyl-CoA C-acetyltransferase: PT7_3027, PT7_0998, PT7_2883, PT7_0495.
2. Acetoacetyl-CoA + Acetyl-CoA => (S)-3-Hydroxy-3-methylglutaryl-CoA. Reaction R01978. No gene is listed for this step.
3. (S)-3-Hydroxy-3-methylglutaryl-CoA => Acetoacetate + Acetyl-CoA. (S)-3-Hydroxy-3-methylglutaryl-CoA <=> Acetyl-CoA + Acetoacetate (R01360, EC 4.1.3.4). Catalysed by hydroxymethylglutaryl-CoA lyase: PT7_3388, PT7_2568, PT7_2188.
4. Acetoacetate <=> (R)-3-Hydroxybutanoate. (R)-3-Hydroxybutanoate + NAD+ <=> Acetoacetate + NADH + H+ (R01361, EC 1.1.1.30). Catalysed by 3-hydroxybutyrate dehydrogenase: PT7_1908.
5. From the product of step 3: Acetoacetate => Acetone. Reaction R01366. No gene is listed for this step.

## Further reactions
* Acetoacetate <=> Acetoacetyl-CoA. Succinyl-CoA + Acetoacetate <=> Succinate + Acetoacetyl-CoA (R00410, EC 2.8.3.5). Catalysed by 3-oxoacid CoA-transferase subunit A: PT7_1661; 3-oxoacid CoA-transferase subunit B: PT7_1660.
* Succinate <=> Fumarate. Quinone + Succinate <=> Hydroquinone + Fumarate (R02164, EC 1.3.5.1). Catalysed by succinate dehydrogenase flavoprotein subunit: PT7_2483, PT7_0422; succinate dehydrogenase iron-sulfur subunit: PT7_2484, PT7_0423; succinate dehydrogenase cytochrome b subunit: PT7_2481, PT7_0420; succinate dehydrogenase membrane anchor subunit: PT7_2482, PT7_0421.
* (R)-Malate <=> Pyruvate. (R)-Malate + NAD+ <=> Pyruvate + CO2 + NADH + H+ (R00215, EC 1.1.1.83). Catalysed by tartrate dehydrogenase/decarboxylase / D-malate dehydrogenase: PT7_1208, PT7_1553.
* Pyruvate => (S)-2-Acetolactate. (S)-2-Acetolactate + CO2 <=> 2 Pyruvate (R00226, EC 2.2.1.6). Catalysed by acetolactate synthase I/II/III large subunit: PT7_3601, PT7_3015, PT7_2038, PT7_1894, PT7_2701, PT7_1599, PT7_1613, PT7_2540; acetolactate synthase I/III small subunit: PT7_1893.
* Butanal => Butanoyl-CoA. Butanal + CoA + NAD+ <=> Butanoyl-CoA + NADH + H+ (R01172, EC 1.2.1.10). Catalysed by acetaldehyde dehydrogenase: PT7_2461.
* Crotonoyl-CoA <=> (S)-3-Hydroxybutanoyl-CoA. (S)-3-Hydroxybutanoyl-CoA <=> Crotonoyl-CoA + H2O (R03026, EC 4.2.1.150, 4.2.1.17). Catalysed by enoyl-CoA hydratase: PT7_2442; short-chain-enoyl-CoA hydratase: PT7_2644; 3-hydroxyacyl-CoA dehydrogenase / enoyl-CoA hydratase / 3-hydroxybutyryl-CoA epimerase: PT7_2884.
* (S)-3-Hydroxybutanoyl-CoA <=> Acetoacetyl-CoA. (S)-3-Hydroxybutanoyl-CoA + NAD+ <=> Acetoacetyl-CoA + NADH + H+ (R01975, EC 1.1.1.35). Catalysed by 3-hydroxyacyl-CoA dehydrogenase / enoyl-CoA hydratase / 3-hydroxybutyryl-CoA epimerase: PT7_2884; 3-hydroxyacyl-CoA dehydrogenase: PT7_3228, PT7_3150.
* (S)-3-Hydroxybutanoyl-CoA <=> Acetoacetyl-CoA. (S)-3-Hydroxybutanoyl-CoA + NADP+ <=> Acetoacetyl-CoA + NADPH + H+ (R01976, EC 1.1.1.157). Catalysed by 3-hydroxybutyryl-CoA dehydrogenase: PT7_0417, PT7_2424.
* (S)-3-Hydroxybutanoyl-CoA <=> (R)-3-Hydroxybutanoyl-CoA (R03276, EC 5.1.2.3). Catalysed by 3-hydroxyacyl-CoA dehydrogenase / enoyl-CoA hydratase / 3-hydroxybutyryl-CoA epimerase: PT7_2884.
* (R)-3-Hydroxybutanoyl-CoA <=> Acetoacetyl-CoA. (R)-3-Hydroxybutanoyl-CoA + NADP+ <=> Acetoacetyl-CoA + NADPH + H+ (R01977, EC 1.1.1.36). Catalysed by acetoacetyl-CoA reductase: PT7_0441.
* (R)-3-Hydroxybutanoyl-CoA <=> Poly-beta-hydroxybutyrate. n (R)-3-Hydroxybutanoyl-CoA <=> Poly-beta-hydroxybutyrate + n CoA (R04254, EC 2.3.1.304). Catalysed by poly[(R)-3-hydroxyalkanoate] polymerase subunit PhaC: PT7_0440.
* Poly-beta-hydroxybutyrate <=> (R)-3-((R)-3-Hydroxybutanoyloxy)butanoate. Poly-beta-hydroxybutyrate + H2O <=> Poly[(R)-3-hydroxybutanoate]x + (R)-3-((R)-3-Hydroxybutanoyloxy)butanoate (R05118, EC 3.1.1.75). Catalysed by poly(3-hydroxybutyrate) depolymerase: PT7_1720.
* Maleic acid <=> Fumarate (R01087, EC 5.2.1.1). Catalysed by maleate isomerase: PT7_2991.

## Compounds on the reference map, across all species
Pyruvate; Acetyl-CoA; L-Glutamate; 2-Oxoglutarate; Succinate; Succinyl-CoA; Fumarate; Methanol; Butanoyl-CoA; Acetoacetate; Acetone; Succinate semialdehyde; Butanoic acid; Acetoacetyl-CoA; 4-Aminobutanoate; (S)-3-Hydroxy-3-methylglutaryl-CoA; (R)-Malate; Diacetyl; (R)-Acetoin; Crotonoyl-CoA; 4-Hydroxybutanoic acid; (R)-3-Hydroxybutanoate; (S)-3-Hydroxybutanoyl-CoA; Maleic acid; Butanal; (S)-Acetoin; Propan-2-ol; Vinylacetyl-CoA; Glutaconyl-1-CoA; Butanoylphosphate; 2-Hydroxyglutarate; (R,R)-Butane-2,3-diol; (S,S)-Butane-2,3-diol; 2-Hydroxyglutaryl-CoA; (R)-3-Hydroxybutanoyl-CoA; (R)-3-((R)-3-Hydroxybutanoyloxy)butanoate; (S)-2-Acetolactate; 1-Butanol; Poly-beta-hydroxybutyrate; 3-Butynoate; 3-Butyn-1-al; 3-Butyn-1-ol; 4-Hydroxybutyryl-CoA; Methyl acetate; meso-2,3-Butanediol; Propane; Butane

Name of this pathway: Butanoate metabolism - Pusillimonas sp. T7-7
KEGG pathway put00650
Class: Metabolism > Carbohydrate metabolism

## Related pathways
* Glycolysis / Gluconeogenesis; Citrate cycle (TCA cycle); Alanine, aspartate and glutamate metabolism; Arginine and proline metabolism; Pyruvate metabolism; Vitamin B6 metabolism
